EMBL GEMs Desulfobulbus japonicus DSM 18378: Oxidative Phosphorylation
Organism: Desulfobulbus japonicus DSM 18378
20 reactions and 22 genes.
The model file names no subsystems; reactions are grouped by the subsystem or pathway that their identifiers have in BiGG, VMH, KEGG or MetaCyc, so a group may be only a fragment of its pathway.

reaction | equation | compartment | EC | gene rule | PMID
CYTBD: Cytochrome oxidase bd (ubiquinol-8: 2 protons) | 2 H+ [cytosol] + 0.5 O2 [cytosol] + Ubiquinol-8 [cytosol] → H2O [cytosol] + Ubiquinone-8 [cytosol] + 2 H+ [extracellular space] | several | - | WP_028579489.1 and WP_028579490.1 | -
CYTBDpp: Cytochrome oxidase bd (ubiquinol-8: 2 protons) (periplasm) | 2 H+ [cytosol] + 0.5 O2 [cytosol] + Ubiquinol-8 [cytosol] → H2O [cytosol] + Ubiquinone-8 [cytosol] + 2 H+ [periplasm] | several | - | WP_028579489.1 and WP_028579490.1 | -
G3PD5: Glycerol-3-phosphate dehydrogenase (ubiquinone-8) | Glycerol 3-phosphate + Ubiquinone-8 → Dihydroxyacetone phosphate + Ubiquinol-8 | cytosol | - | WP_028580929.1 and WP_028580930.1 | -
G3PD7: Glycerol-3-phosphate dehydrogenase (demethylmenaquinone-8) | 2-Demethylmenaquinone 8 + Glycerol 3-phosphate → 2-Demethylmenaquinol 8 + Dihydroxyacetone phosphate | cytosol | 1.1.99.5 | WP_028580929.1 and WP_028580930.1 | -
HYD1: Hydrogenase (ubiquinone-8: 2 protons) | 2 H+ [cytosol] + H2 [cytosol] + Ubiquinone-8 [cytosol] → Ubiquinol-8 [cytosol] + 2 H+ [extracellular space] | several | - | WP_028581743.1 and WP_051309612.1 | -
HYD1pp: Hydrogenase (ubiquinone-8: 2 protons) (periplasm) | 2 H+ [cytosol] + H2 [cytosol] + Ubiquinone-8 [cytosol] → Ubiquinol-8 [cytosol] + 2 H+ [periplasm] | several | - | (WP_028581743.1 and WP_051309612.1) or (WP_028579801.1 and WP_028581743.1 and WP_035273869.1 and WP_051309612.1) | -
HYD3: Hydrogenase (Demethylmenaquinone-8: 2 protons) | 2-Demethylmenaquinone 8 [cytosol] + 2 H+ [cytosol] + H2 [cytosol] → 2-Demethylmenaquinol 8 [cytosol] + 2 H+ [extracellular space] | several | 1.18.99.1 | WP_028581743.1 and WP_051309612.1 | -
HYD3pp: Hydrogenase (Demethylmenaquinone-8: 2 protons) (periplasm) | 2-Demethylmenaquinone 8 [cytosol] + 2 H+ [cytosol] + H2 [cytosol] → 2-Demethylmenaquinol 8 [cytosol] + 2 H+ [periplasm] | several | 1.18.99.1 | (WP_028581743.1 and WP_051309612.1) or (WP_028579801.1 and WP_028581743.1 and WP_035273869.1 and WP_051309612.1) | -
L_LACD2: L-Lactate dehydrogenase (ubiquinone) | L-Lactate + Ubiquinone-8 → Pyruvate + Ubiquinol-8 | cytosol | 1.1.2.3 | WP_028581080.1 or (WP_028579610.1 and WP_028581236.1 and WP_028582260.1) | -
NADTRHD: NAD transhydrogenase | NAD+ + NADPH → NADH + NADP+ | cytosol | 1.6.1.3 | WP_028582290.1 and WP_028582292.1 | -
NTRIR2x: Nitrite Reductase (NADH) | 5 H+ + 3 NADH + Nitrite → 2 H2O + 3 NAD+ + Ammonium | cytosol | 1.7.1.4 | WP_028579956.1 | -
QRr | H+ + NADPH + Ubiquinone → NADP+ + Ubiquinol | cytosol | - | WP_028581264.1 | -
THD2: NAD(P) transhydrogenase | NADH [cytosol] + NADP+ [cytosol] + 2 H+ [extracellular space] → 2 H+ [cytosol] + NAD+ [cytosol] + NADPH [cytosol] | several | 1.6.1.1 | WP_028582290.1 and WP_028582292.1 | -
THD2pp: NAD(P) transhydrogenase (periplasm) | NADH [cytosol] + NADP+ [cytosol] + 2 H+ [periplasm] → 2 H+ [cytosol] + NAD+ [cytosol] + NADPH [cytosol] | several | 1.6.1.1 | WP_028582290.1 and WP_028582292.1 | -
TRDR: Thioredoxin reductase (NADPH) | H+ + NADPH + Oxidized thioredoxin → NADP+ + Reduced thioredoxin | cytosol | 1.8.1.9 | WP_028579953.1 or WP_028581118.1 or WP_028581281.1 or WP_051309198.1 | -
CYTBD2pp: Cytochrome oxidase bd (menaquinol-8: 2 protons) (periplasm) | 2 H+ [cytosol] + Menaquinol 8 [cytosol] + 0.5 O2 [cytosol] → H2O [cytosol] + Menaquinone 8 [cytosol] + 2 H+ [periplasm] | several | - | WP_028579489.1 and WP_028579490.1 | -
G3PD6: Glycerol-3-phosphate dehydrogenase (menaquinone-8) | Glycerol 3-phosphate + Menaquinone 8 → Dihydroxyacetone phosphate + Menaquinol 8 | cytosol | - | WP_028580929.1 and WP_028580930.1 | -
HYD2pp: Hydrogenase (menaquinone8: 2 protons) (periplasm) | 2 H+ [cytosol] + H2 [cytosol] + Menaquinone 8 [cytosol] → Menaquinol 8 [cytosol] + 2 H+ [periplasm] | several | - | (WP_028581743.1 and WP_051309612.1) or (WP_028579801.1 and WP_028581743.1 and WP_035273869.1 and WP_051309612.1) | -
L_LACD3: L-Lactate dehydrogenase (menaquinone) | L-Lactate + Menaquinone 8 → Menaquinol 8 + Pyruvate | cytosol | 1.1.2.3 | WP_028581080.1 or (WP_028579610.1 and WP_028581236.1 and WP_028582260.1) | -
NADPHQR3: NADPH Quinone Reductase (Menaquinone-8) | H+ + Menaquinone 8 + NADPH → Menaquinol 8 + NADP+ | cytosol | - | WP_028578768.1 and WP_051308945.1 | -

Genes: WP_028579489.1, WP_028579490.1, WP_028580929.1, WP_028580930.1, WP_028581743.1, WP_051309612.1, WP_028579801.1, WP_035273869.1, WP_028581080.1, WP_028579610.1, WP_028581236.1, WP_028582260.1, WP_028578768.1, WP_051308945.1, WP_028582290.1, WP_028582292.1, WP_028579956.1, WP_028581264.1, WP_028579953.1, WP_028581118.1, WP_028581281.1, WP_051309198.1